# Cysteine and methionine metabolism - Stappia indica
KEGG pathway siw00270
Organism: Stappia indica (Prokaryotes > Bacteria > Alphaproteobacteria > Stappia)
The steps and any description are KEGG's general ones. This genome's genes are matched to them by orthology.
Class: Metabolism > Amino acid metabolism

Cysteine and methionine are sulfur-containing amino acids. Cysteine is synthesized from serine through different pathways in different organism groups. In bacteria and plants, cysteine is converted from serine (via acetylserine) by transfer of hydrogen sulfide. In animals, methionine-derived homocysteine is used as sulfur source and its condensation product with serine (cystathionine) is converted to cysteine. Cysteine is metabolized to pyruvate in multiple routes. Methionine is an essential amino acid, which animals cannot synthesize. In bacteria and plants, methionine is synthesized from aspartate. S-Adenosylmethionine (SAM), synthesized from methionine and ATP, is a methyl group donor in many important transfer reactions including DNA methylation for regulation of gene expression. SAM may also be used to regenerate methionine in the methionine salvage pathway.

Methionine biosynthesis, aspartate => homoserine => methionine (module M00017, complete in this genome)
(1) L-Aspartate => 4-Phospho-L-aspartate. ATP + L-Aspartate <=> ADP + 4-Phospho-L-aspartate (R00480, EC 2.7.2.4). Catalysed by aspartate kinase: GH266_10950.
(2) 4-Phospho-L-aspartate => L-Aspartate 4-semialdehyde. L-Aspartate 4-semialdehyde + Orthophosphate + NADP+ <=> 4-Phospho-L-aspartate + NADPH + H+ (R02291, EC 1.2.1.11). Catalysed by aspartate-semialdehyde dehydrogenase: GH266_13080.
(3) L-Aspartate 4-semialdehyde <=> L-Homoserine. L-Homoserine + NAD+ <=> L-Aspartate 4-semialdehyde + NADH + H+ (R01773, EC 1.1.1.3). Catalysed by homoserine dehydrogenase: GH266_00715. Alternatively: L-Homoserine + NADP+ <=> L-Aspartate 4-semialdehyde + NADPH + H+ (R01775, EC 1.1.1.3). Catalysed by homoserine dehydrogenase: GH266_00715.
(4) L-Homoserine <=> O-Succinyl-L-homoserine. Succinyl-CoA + L-Homoserine <=> CoA + O-Succinyl-L-homoserine (R01777, EC 2.3.1.46). Catalysed by homoserine O-acetyltransferase/O-succinyltransferase: GH266_11995.
(5) O-Succinyl-L-homoserine => L-Cystathionine. O-Succinyl-L-homoserine + L-Cysteine <=> L-Cystathionine + Succinate (R03260, EC 2.5.1.48). Catalysed by cystathionine gamma-synthase: GH266_00105.
(6) From the product of step 3: L-Homoserine => O-Phospho-L-homoserine. Reaction R01771. No gene is listed for this step.
(7) O-Phospho-L-homoserine => L-Cystathionine. Reaction R13363. No gene is listed for this step.
(8) L-Cystathionine => L-Homocysteine. L-Cystathionine + H2O <=> L-Homocysteine + Ammonia + Pyruvate (R01286, EC 4.4.1.13). Catalysed by cysteine-S-conjugate beta-lyase: metC (GH266_02625).
(9) L-Homocysteine => L-Methionine. 5-Methyltetrahydrofolate + L-Homocysteine <=> Tetrahydrofolate + L-Methionine (R00946, EC 2.1.1.13). Catalysed by 5-methyltetrahydrofolate--homocysteine methyltransferase: bmt (GH266_21860), metH (GH266_06860), GH266_21915.

Cysteine biosynthesis, serine => cysteine (module M00021, complete in this genome)
(1) L-Serine <=> O-Acetyl-L-serine. L-Serine + Acetyl-CoA <=> O-Acetyl-L-serine + CoA (R00586, EC 2.3.1.30). Catalysed by serine O-acetyltransferase: cysE (GH266_05365).
(2) O-Acetyl-L-serine + Hydrogen sulfide => L-Cysteine. O-Acetyl-L-serine + Hydrogen sulfide <=> L-Cysteine + Acetate (R00897, EC 2.5.1.47). Catalysed by cysteine synthase: GH266_22035, cysK (GH266_13895).

Methionine degradation (module M00035, partly present)
(1) L-Methionine => S-Adenosyl-L-methionine. Orthophosphate + Diphosphate + S-Adenosyl-L-methionine <=> ATP + L-Methionine + H2O (R00177, EC 2.5.1.6). Catalysed by S-adenosylmethionine synthetase: GH266_15210.
(2) S-Adenosyl-L-methionine => S-Adenosyl-L-homocysteine. Reaction R04858. No gene is listed for this step.
(3) S-Adenosyl-L-homocysteine => L-Homocysteine. S-Adenosyl-L-homocysteine + H2O <=> Adenosine + L-Homocysteine (R00192, EC 3.13.2.1). Catalysed by adenosylhomocysteinase: GH266_15680.
(4) L-Serine + L-Homocysteine => L-Cystathionine. Reaction R01290. No gene is listed for this step.

Further reactions
* S-Adenosyl-L-methionine => S-Adenosylmethioninamine. S-Adenosyl-L-methionine + H+ <=> S-Adenosylmethioninamine + CO2 (R00178, EC 4.1.1.50). Catalysed by S-adenosylmethionine decarboxylase: speD (GH266_07165).
* S-Adenosylmethioninamine => 5'-Methylthioadenosine. S-Adenosylmethioninamine + Putrescine <=> 5'-Methylthioadenosine + Spermidine (R01920, EC 2.5.1.16). Catalysed by spermidine synthase: speE (GH266_07170).
* 5'-Methylthioadenosine => S-Methyl-5-thio-D-ribose 1-phosphate. 5'-Methylthioadenosine + Orthophosphate <=> Adenine + S-Methyl-5-thio-D-ribose 1-phosphate (R01402, EC 2.4.2.28). Catalysed by 5'-methylthioadenosine phosphorylase: GH266_07610; purine-nucleoside/S-methyl-5'-thioadenosine phosphorylase / adenosine deaminase: pgeF (GH266_07515).
* S-Methyl-5-thio-D-ribose 1-phosphate <=> S-Methyl-5-thio-D-ribulose 1-phosphate (R04420, EC 5.3.1.23). Catalysed by methylthioribose-1-phosphate isomerase: mtnA (GH266_16580).
* L-Methionine => Methanethiol. L-Methionine + H2O <=> Methanethiol + Ammonia + 2-Oxobutanoate (R00654, EC 4.4.1.11). Catalysed by methionine-gamma-lyase: GH266_15125.
* Methanethiol => L-Methionine. O-Acetyl-L-homoserine + Methanethiol <=> L-Methionine + Acetate (R00651, EC 2.5.1.49). Catalysed by O-acetylhomoserine (thiol)-lyase: GH266_00640.
* L-Homoserine => O-Acetyl-L-homoserine. Acetyl-CoA + L-Homoserine <=> CoA + O-Acetyl-L-homoserine (R01776, EC 2.3.1.31). Catalysed by homoserine O-acetyltransferase/O-succinyltransferase: GH266_11995.
* O-Acetyl-L-homoserine => L-Homocysteine. O-Acetyl-L-homoserine + Hydrogen sulfide <=> L-Homocysteine + Acetate (R01287, EC 2.5.1.49). Catalysed by O-acetylhomoserine (thiol)-lyase: GH266_00640.
* O-Acetyl-L-homoserine => L-Homocysteine. O-Acetyl-L-homoserine + Thiosulfate + Thioredoxin + H+ <=> L-Homocysteine + Sulfite + Thioredoxin disulfide + Acetate (R02026). Catalysed by cystathionine gamma-synthase: GH266_00105; O-acetylhomoserine (thiol)-lyase: GH266_00640.
* O-Acetyl-L-homoserine => L-Cystathionine. O-Acetyl-L-homoserine + L-Cysteine <=> L-Cystathionine + Acetate (R03217, EC 2.5.1.48). Catalysed by cystathionine gamma-synthase: GH266_00105.
* O-Succinyl-L-homoserine => 2-Oxobutanoate. O-Succinyl-L-homoserine + H2O <=> 2-Oxobutanoate + Succinate + Ammonia (R00999, EC 2.5.1.48). Catalysed by cystathionine gamma-synthase: GH266_00105.
* 2-Oxobutanoate <=> (S)-2-Aminobutanoate. (S)-2-Aminobutanoate + 2-Oxoglutarate <=> 2-Oxobutanoate + L-Glutamate (R10991, EC 2.6.1.42). Catalysed by branched-chain amino acid aminotransferase: GH266_07460, GH266_21010.
* (S)-2-Aminobutanoate => gamma-L-Glutamyl-L-2-aminobutyrate. ATP + L-Glutamate + (S)-2-Aminobutanoate <=> ADP + Orthophosphate + gamma-L-Glutamyl-L-2-aminobutyrate (R10993, EC 6.3.2.2). Catalysed by glutamate---cysteine ligase: GH266_17895.
* gamma-L-Glutamyl-L-2-aminobutyrate => Ophthalmate. ATP + gamma-L-Glutamyl-L-2-aminobutyrate + Glycine <=> ADP + Orthophosphate + Ophthalmate (R10994, EC 6.3.2.3). Catalysed by glutathione synthase: gshB (GH266_13925).
* O-Succinyl-L-homoserine => L-Homocysteine. O-Succinyl-L-homoserine + Hydrogen sulfide <=> L-Homocysteine + Succinate (R01288, EC 2.5.1.48, 2.5.1.-). Catalysed by cystathionine gamma-synthase: GH266_00105; O-succinylhomoserine sulfhydrylase: GH266_19090.
* L-Cysteine <=> Pyruvate. L-Cysteine + H2O <=> Hydrogen sulfide + Pyruvate + Ammonia (R00782, EC 4.4.1.13). Catalysed by cysteine-S-conjugate beta-lyase: metC.
* 3-Sulfino-L-alanine => 3-Sulfinylpyruvate. 3-Sulfino-L-alanine + 2-Oxoglutarate <=> 3-Sulfinylpyruvate + L-Glutamate (R02619, EC 2.6.1.1). Catalysed by aspartate aminotransferase: GH266_07290, GH266_14270.
* Mercaptopyruvate => Pyruvate. Mercaptopyruvate + Thioredoxin <=> Hydrogen sulfide + Pyruvate + Thioredoxin disulfide (R03105, EC 2.8.1.2). Catalysed by thiosulfate/3-mercaptopyruvate sulfurtransferase: GH266_00065, sseA (GH266_22020).
* L-Cysteine <=> Mercaptopyruvate. L-Cysteine + 2-Oxoglutarate <=> Mercaptopyruvate + Glutamate (R00896, EC 2.6.1.1). Catalysed by aspartate aminotransferase: GH266_07290, GH266_14270.
* L-Cysteate <=> 3-Sulfopyruvate. L-Cysteate + 2-Oxoglutarate <=> 3-Sulfopyruvate + L-Glutamate (R02433, EC 2.6.1.1). Catalysed by aspartate aminotransferase: GH266_07290, GH266_14270.
* L-Cystine => Thiocysteine. L-Cystine + H2O <=> Pyruvate + Ammonia + Thiocysteine (R02408, EC 4.4.1.13). Catalysed by cysteine-S-conjugate beta-lyase: metC.
* L-Serine => Dehydroalanine. L-Serine <=> Dehydroalanine + H2O (R00590, EC 4.3.1.17). Catalysed by L-serine dehydratase: GH266_17510.
* O-Phospho-L-serine <=> 3-Phosphonooxypyruvate. O-Phospho-L-serine + 2-Oxoglutarate <=> 3-Phosphonooxypyruvate + L-Glutamate (R04173, EC 2.6.1.52). Catalysed by phosphoserine aminotransferase: GH266_10010.
* 3-Phosphonooxypyruvate <=> 3-Phospho-D-glycerate. 3-Phospho-D-glycerate + NAD+ <=> 3-Phosphonooxypyruvate + NADH + H+ (R01513, EC 1.1.1.95). Catalysed by D-3-phosphoglycerate dehydrogenase / 2-oxoglutarate reductase: GH266_10005, serA (GH266_21700).
* O-Phospho-L-serine => L-Cysteine. O-Phospho-L-serine + Hydrogen sulfide <=> L-Cysteine + Orthophosphate (R07274, EC 2.5.1.47). Catalysed by cysteine synthase: GH266_22035, cysK.
* 1-Aminocyclopropane-1-carboxylate => 2-Oxobutanoate. 1-Aminocyclopropane-1-carboxylate + H2O <=> 2-Oxobutanoate + Ammonia (R00997, EC 3.5.99.7). Catalysed by 1-aminocyclopropane-1-carboxylate deaminase: GH266_02655.
* (2R)-3-Sulfolactate <=> 3-Sulfopyruvate. (2R)-3-Sulfolactate + NAD+ <=> 3-Sulfopyruvate + NADH + H+ (R07136, EC 1.1.1.37). Catalysed by malate dehydrogenase: mdh (GH266_15445).
* (2R)-3-Sulfolactate <=> 3-Sulfopyruvate. (2R)-3-Sulfolactate + NADP+ <=> 3-Sulfopyruvate + NADPH + H+ (R07137, EC 1.1.1.338). Catalysed by (2R)-3-sulfolactate dehydrogenase (NADP+): GH266_22245.

Modules complete in this genome
* Cysteine biosynthesis, serine => cysteine (M00021)
* Methionine biosynthesis, aspartate => homoserine => methionine (M00017)
